Glutathione biosynthesis in Myripristis murdjan

Class: Sulfur metabolism. Proteins placed by automatic annotation (unreviewed entries).

Sub-pathway: glutathione from L-cysteine and L-glutamate
Step 1 of 2: glutamate--cysteine ligase (EC 6.3.2.2). Genes: gclc (A0A667XW43)
  L-cysteine + L-glutamate + ATP = gamma-L-glutamyl-L-cysteine + ADP + phosphate + H(+) [RHEA:13285]
Step 2 of 2: glutathione synthase (EC 6.3.2.3). Genes: LOC115361966 (A0A667X2H3)
  gamma-L-glutamyl-L-cysteine + glycine + ATP = glutathione + ADP + phosphate + H(+) [RHEA:13557]
Step 2 of 2: glutathione synthase (EC 6.3.2.3). Genes: gss (A0A667X9M7), LOC115361966 (A0A667XD44)
  gamma-L-glutamyl-L-cysteine + glycine + ATP = glutathione + ADP + phosphate + H(+) [RHEA:13557]
  gamma-L-glutamyl-(2S)-2-aminobutanoate + glycine + ATP = ophthalmate + ADP + phosphate + H(+) [RHEA:72075]

Not placed at a step:
Other members. Genes: gclm (A0A667W809)
